Organism: Homo sapiens

Components:
1. PHLPP1 (PH domain leucine-rich repeat-containing protein phosphatase 1, UniProt O60346)
2. USP12 (Ubiquitin carboxyl-terminal hydrolase 12, UniProt O75317)
3. SGO1 (Shugoshin 1, UniProt Q5FBB7)
4. WDR20 (WD repeat-containing protein 20, UniProt Q8TBZ3)
5. FERMT2 (Fermitin family homolog 2, UniProt Q96AC1)

hu.MAP: huMAP3_08607.1
Evidence: machine learning method evidence used in automatic assertion (ECO:0008004)

Complex: Predicted complex FERMT2-PHLPP1-SGO1-USP12 and others
Complex Portal accession: CPX-15814